MapMan bin: Redox homeostasis > thiol-based redox regulation > thioredoxin reductase activities > ferredoxin-dependent thioredoxin reductase (FTR) complex > subunit alpha
Species: Digitaria exilis
Database: MapMan bin assignment (PLAZA 5.0)
Identifier: 10.4.1.2.1
Parent bin: Redox homeostasis > thiol-based redox regulation > thioredoxin reductase activities > ferredoxin-dependent thioredoxin reductase (FTR) complex

Genes assigned to this bin (2):
- Dexi6A01G0014240
- Dexi1B01G0020050
